# Tryptophan metabolism - Halapricum desulfuricans
KEGG pathway hds00380
Organism: Halapricum desulfuricans (Prokaryotes > Archaea > Methanobacteriota > Halapricum)
Projected from a reference pathway through KEGG orthologs, so not all of it need apply to this organism.
Class: Metabolism > Amino acid metabolism

## Reactions
2-Oxoadipate => Glutaryl-CoA. 2-Oxoadipate + CoA + NAD+ <=> Glutaryl-CoA + CO2 + NADH + H+ (R01933, EC 1.2.1.-). Catalysed by dihydrolipoyl dehydrogenase: aceF (HSR122_0531).
Acetoacetyl-CoA => Acetyl-CoA. 2 Acetyl-CoA <=> CoA + Acetoacetyl-CoA (R00238, EC 2.3.1.9). Catalysed by acetyl-CoA C-acetyltransferase: paaJ (HSR122_0807).
